Purine and Pyrimidine Biosynthesis in Halorhodospira halophila SL1
Subsystem of EMBL GEMs Halorhodospira halophila SL1, a genome-scale metabolic model of Halorhodospira halophila SL1. It holds 20 reactions and 21 genes.
The model file names no subsystems; reactions are grouped by the subsystem or pathway that their identifiers have in BiGG, VMH, KEGG or MetaCyc, so a group may be only a fragment of its pathway.

reaction | equation | compartment | EC | gene rule | PMID
Adenylosuccinate synthase | L-Aspartate + GTP + IMP -> N6-(1,2-Dicarboxyethyl)-AMP + GDP + 2 H+ + Phosphate | cytosol | 6.3.4.4 | WP_011813465.1 | -
Adenylsuccinate lyase | N6-(1,2-Dicarboxyethyl)-AMP <-> AMP + Fumarate | cytosol | 4.3.2.2 | WP_011812844.1 | -
Adenylosuccinate lyase | (S)-2-[5-Amino-1-(5-phospho-D-ribosyl)imidazole-4-carboxamido]succinate <-> 5-Amino-1-(5-Phospho-D-ribosyl)imidazole-4-carboxamide + Fumarate | cytosol | 4.3.2.2 | WP_011812844.1 | -
Phosphoribosylaminoimidazolecarboxamide formyltransferase | 10-Formyltetrahydrofolate + 5-Amino-1-(5-Phospho-D-ribosyl)imidazole-4-carboxamide <-> 5-Formamido-1-(5-phospho-D-ribosyl)imidazole-4-carboxamide + 5,6,7,8-Tetrahydrofolate | cytosol | 2.1.2.3 | WP_011814786.1 | -
IMP cyclohydrolase | H2O + IMP <-> 5-Formamido-1-(5-phospho-D-ribosyl)imidazole-4-carboxamide | cytosol | 3.5.4.10 | WP_011814786.1 | -
Phosphoribosylglycinamide formyltransferase | 10-Formyltetrahydrofolate + N1-(5-Phospho-D-ribosyl)glycinamide <-> N2-Formyl-N1-(5-phospho-D-ribosyl)glycinamide + H+ + 5,6,7,8-Tetrahydrofolate | cytosol | 2.1.2.2 | WP_011813516.1 | -
Phosphoribosylformylglycinamidine synthase | ATP + N2-Formyl-N1-(5-phospho-D-ribosyl)glycinamide + L-Glutamine + H2O -> ADP + 2-(Formamido)-N1-(5-phospho-D-ribosyl)acetamidine + L-Glutamate + H+ + Phosphate | cytosol | 6.3.5.3 | WP_011814982.1 | -
Phosphoribosylaminoimidazole synthase | ATP + 2-(Formamido)-N1-(5-phospho-D-ribosyl)acetamidine -> ADP + 5-amino-1-(5-phospho-D-ribosyl)imidazole + 2 H+ + Phosphate | cytosol | 6.3.3.1 | WP_011813515.1 | -
Aspartate carbamoyltransferase | L-Aspartate + Carbamoyl phosphate -> N-Carbamoyl-L-aspartate + H+ + Phosphate | cytosol | 2.1.3.2 | WP_011813740.1 | -
Dihydroorotase | (S)-Dihydroorotate + H2O <-> N-Carbamoyl-L-aspartate + H+ | cytosol | 3.5.2.3 | WP_011813535.1 or WP_011813741.1 | -
CTP synthase (glutamine) | ATP + L-Glutamine + H2O + UTP -> ADP + CTP + L-Glutamate + 2 H+ + Phosphate | cytosol | 6.3.4.2 | WP_011814228.1 | -
Dihydoorotic acid dehydrogenase  irreversible | (S)-Dihydroorotate + O2 -> Hydrogen peroxide + Orotate | cytosol | 1.3.99.11 | WP_011813028.1 | -
Orotate phosphoribosyltransferase | Orotidine 5'-phosphate + Diphosphate <-> Orotate + 5-Phospho-alpha-D-ribose 1-diphosphate | cytosol | 2.4.2.10 | WP_011815077.1 | -
Glutamine phosphoribosyldiphosphate amidotransferase | L-Glutamine + H2O + 5-Phospho-alpha-D-ribose 1-diphosphate -> L-Glutamate + Diphosphate + 5-Phospho-beta-D-ribosylamine | cytosol | 2.4.2.14 | WP_011814584.1 | -
Phosphoribosylglycinamide synthase | ATP + Glycine + 5-Phospho-beta-D-ribosylamine <-> ADP + N1-(5-Phospho-D-ribosyl)glycinamide + H+ + Phosphate | cytosol | 6.3.4.13 | WP_011814785.1 | -
IMP dehydrogenase | H2O + IMP + NAD+ -> H+ + NADH + Xanthosine 5'-phosphate | cytosol | 1.1.1.205 | WP_011814802.1 or WP_041595129.1 | -
GMP synthase | ATP + Ammonium + Xanthosine 5'-phosphate -> AMP + GMP + 2 H+ + Diphosphate | cytosol | 6.3.5.2 | WP_011813573.1 | -
GMP synthase | ATP + L-Glutamine + H2O + Xanthosine 5'-phosphate -> AMP + L-Glutamate + GMP + 2 H+ + Diphosphate | cytosol | 6.3.5.2 | WP_011813573.1 or WP_011814148.1 or WP_011814467.1 | -
Orotidine-5'-phosphate decarboxylase | H+ + Orotidine 5'-phosphate -> CO2 + UMP | cytosol | 4.1.1.23 | WP_011813368.1 | -
Phosphoribosylaminoimidazolesuccinocarboxamide synthase | 5-amino-1-(5-phospho-D-ribosyl)imidazole-4-carboxylate + L-Aspartate + ATP -> (S)-2-[5-Amino-1-(5-phospho-D-ribosyl)imidazole-4-carboxamido]succinate + ADP + H+ + Phosphate | cytosol | 6.3.2.6 | WP_011813715.1 | -

Genes: WP_011812844.1, WP_011813465.1, WP_011814786.1, WP_011813740.1, WP_011814228.1, WP_011813028.1, WP_011813535.1, WP_011813741.1, WP_011813516.1, WP_011814584.1, WP_011813573.1, WP_011814148.1, WP_011814467.1, WP_011814802.1, WP_041595129.1, WP_011813368.1, WP_011815077.1, WP_011814785.1, WP_011813515.1, WP_011813715.1, WP_011814982.1